Organism: Nocardia colli. Proteins placed by automatic annotation (unreviewed entries).

Sub-pathway: L-homocysteine from S-adenosyl-L-homocysteine
Step 1 of 1: adenosylhomocysteinase (EC 3.13.2.1). Genes: ahcY (F3087_14625, A0A5N0EFU5)
  S-adenosyl-L-homocysteine + H2O = L-homocysteine + adenosine [RHEA:21708]

Pathway: L-homocysteine biosynthesis (amino-acid biosynthesis) in Nocardia colli.
